A KEGG organism pathway
Organism: Candidatus Methanosuratincola verstraetei (Prokaryotes > Archaea > Thermoproteota > Methanosuratincola)
Projected from a reference pathway through KEGG orthologs, so not all of it need apply to this organism.
Only part of this genome's gene assignments is listed here.

## Reactions
* Glycerone phosphate => D-Glyceraldehyde 3-phosphate. D-Glyceraldehyde 3-phosphate <=> Glycerone phosphate (R01015, EC 5.3.1.1). Catalysed by triosephosphate isomerase (TIM): tpiA (ACO0C9_07085).

The pathway described above: Inositol phosphate metabolism - Candidatus Methanosuratincola verstraetei
KEGG pathway mvj00562
Class: Metabolism > Carbohydrate metabolism
